# Protein biosynthesis > organelle machinery > mitochondrial ribosome

Organism: Actinidia chinensis
Source: MapMan bin assignment (PLAZA 5.0)

Protein biosynthesis > organelle machinery > mitochondrial ribosome > large ribosomal subunit proteome (29):
Actinidia00785 Actinidia03015 Actinidia03640 Actinidia06650 Actinidia06665 Actinidia08664 Actinidia11225 Actinidia13302 Actinidia13417 Actinidia13485 Actinidia18404 Actinidia18507 Actinidia19087 Actinidia19220 Actinidia19323 Actinidia19714 Actinidia22115 Actinidia26756 Actinidia28748 Actinidia28864 Actinidia34231 Actinidia34925 Actinidia34926 Actinidia34948 Actinidia35549
Actinidia37765 Actinidia38237 Actinidia39462 Actinidia40477

Protein biosynthesis > organelle machinery > mitochondrial ribosome > small ribosomal subunit proteome (20):
- Actinidia25443
- Actinidia18230
- Actinidia27036
- Actinidia36194
- Actinidia05917
- Actinidia29985
- Actinidia03956
- Actinidia01261
- Actinidia34142
- Actinidia08788
- Actinidia29350
- Actinidia16099
- Actinidia37787
- Actinidia38537
- Actinidia03500
- Actinidia29908
- Actinidia26430
- Actinidia38453
- Actinidia36788
- Actinidia29438

Protein biosynthesis > organelle machinery > mitochondrial ribosome > mitochondrial ribosome-associated proteins (2):
Actinidia09314, Actinidia35047

Identifier: 17.7.1
Parent bin: Protein biosynthesis > organelle machinery
Child terms with annotated genes: Protein biosynthesis > organelle machinery > mitochondrial ribosome > large ribosomal subunit proteome (29); Protein biosynthesis > organelle machinery > mitochondrial ribosome > small ribosomal subunit proteome (20); Protein biosynthesis > organelle machinery > mitochondrial ribosome > mitochondrial ribosome-associated proteins (2)
